Organism: Oropetium thomaeum
Source: MapMan bin assignment (PLAZA 5.0)

Genes assigned to this bin (2):
- Ot_Chr6_g20777
- Ot_Chr6_gn36796

MapMan bin: Protein modification > targeting peptide maturation > endomembrane system > SPC endoplasmic signal peptidase complex > component SPCs2
Identifier: 18.11.1.1.3
Parent bin: Protein modification > targeting peptide maturation > endomembrane system > SPC endoplasmic signal peptidase complex
